Sphingolipid metabolism in Calocera viscosa TUFC12733

Class: Lipid metabolism. Proteins placed by automatic annotation (unreviewed entries).

Other members. Genes: CALVIDRAFT_522267 (A0A167GQ43), CALVIDRAFT_538367 (A0A167L139)
